Clusters of the STRING functional association network
Organism: Dentipellis fragilis

Mixed, incl. Regulation of ribosomal subunit export from nucleus, and Las1 complex: EVG20_g10753 (Uncharacterized protein); EVG20_g10849 (Uncharacterized protein); EVG20_g8242 (WD_REPEATS_REGION domain-containing protein); EVG20_g8007 (Copper-fist domain-containing protein); EVG20_g7693 (Uncharacterized protein); EVG20_g6137 (Uncharacterized protein); EVG20_g6324 (Uncharacterized protein); EVG20_g3464 (Uncharacterized protein); EVG20_g2425 (FHA domain-containing protein); EVG20_g3056 (tRNA_int_endo domain-containing protein); EVG20_g2857 (Uncharacterized protein); EVG20_g2319 (ULP_PROTEASE domain-containing protein); EVG20_g1913 (TGc domain-containing protein); EVG20_g1338 (Putative_PNPOx domain-containing protein); EVG20_g1081 (Ipi1_N domain-containing protein); EVG20_g584 (Uncharacterized protein); EVG20_g420 (VWFA domain-containing protein); EVG20_g419 (Midasin)
Mixed, incl. Regulation of ribosomal subunit export from nucleus, and Las1 complex: EVG20_g10753 (Uncharacterized protein); EVG20_g10849 (Uncharacterized protein); EVG20_g8242 (WD_REPEATS_REGION domain-containing protein); EVG20_g8007 (Copper-fist domain-containing protein); EVG20_g7693 (Uncharacterized protein); EVG20_g6137 (Uncharacterized protein); EVG20_g2857 (Uncharacterized protein); EVG20_g2319 (ULP_PROTEASE domain-containing protein); EVG20_g1081 (Ipi1_N domain-containing protein); EVG20_g584 (Uncharacterized protein); EVG20_g420 (VWFA domain-containing protein); EVG20_g419 (Midasin)
Mixed, incl. Las1 complex, and Ulp1 protease family, C-terminal catalytic domain: EVG20_g10753 (Uncharacterized protein); EVG20_g8242 (WD_REPEATS_REGION domain-containing protein); EVG20_g6137 (Uncharacterized protein); EVG20_g2319 (ULP_PROTEASE domain-containing protein); EVG20_g1081 (Ipi1_N domain-containing protein)
Protein insertion into ER membrane: GET1 (Protein GET1); GET3 (ATPase GET3); EVG20_g6772 (Zn(2)-C6 fungal-type domain-containing protein); EVG20_g5460 (Uncharacterized protein); EVG20_g1880 (TPR_REGION domain-containing protein)
Elongator holoenzyme complex, and Protein urmylation: NCS6 (Cytoplasmic tRNA 2-thiolation protein 1); EVG20_g9141 (Uncharacterized protein); EVG20_g8873 (Uncharacterized protein); EVG20_g8870 (Uncharacterized protein); EVG20_g6662 (Protein kinase domain-containing protein); EVG20_g5751 (Elongator complex protein 3); EVG20_g6031 (Uncharacterized protein); EVG20_g2983 (Uncharacterized protein); EVG20_g2126 (Uncharacterized protein); NCS2 (Cytoplasmic tRNA 2-thiolation protein 2); EVG20_g1925 (Uncharacterized protein); EVG20_g495 (Uncharacterized protein); EVG20_g596 (Uncharacterized protein); EVG20_g330 (DPBB_1 domain-containing protein); EVG20_g1080 (DPBB_1 domain-containing protein)
Elongator holoenzyme complex: EVG20_g9141 (Uncharacterized protein); EVG20_g8873 (Uncharacterized protein); EVG20_g8870 (Uncharacterized protein); EVG20_g6662 (Protein kinase domain-containing protein); EVG20_g5751 (Elongator complex protein 3); EVG20_g6031 (Uncharacterized protein); EVG20_g1925 (Uncharacterized protein); EVG20_g495 (Uncharacterized protein); EVG20_g330 (DPBB_1 domain-containing protein); EVG20_g1080 (DPBB_1 domain-containing protein)
Elongator holoenzyme complex: EVG20_g8873 (Uncharacterized protein); EVG20_g5751 (Elongator complex protein 3); EVG20_g6031 (Uncharacterized protein); EVG20_g495 (Uncharacterized protein); EVG20_g1080 (DPBB_1 domain-containing protein)
aminoacyl-tRNA ligase activity, and Cytoophidium: EVG20_g10870 (tRNA-synt_1 domain-containing protein); EVG20_g10407 (Uncharacterized protein); EVG20_g10347 (Uncharacterized protein); EVG20_g10420 (Uncharacterized protein); EVG20_g10408 (Uncharacterized protein); EVG20_g10379 (Uncharacterized protein); EVG20_g10110 (Uncharacterized protein); EVG20_g10419 (tRNA-synt_1 domain-containing protein); GUF1 (Translation factor GUF1, mitochondrial); EVG20_g9451 (Uncharacterized protein); EVG20_g9440 (Uncharacterized protein); EVG20_g8462 (Uncharacterized protein); EVG20_g8411 (Glutamine amidotransferase type-1 domain-containing protein); EVG20_g8584 (CTP synthase); EVG20_g7898 (N-acetyltransferase domain-containing protein); EVG20_g8173 (Uncharacterized protein); EVG20_g8272 (Uncharacterized protein); EVG20_g7577 (AA_TRNA_LIGASE_II domain-containing protein); EVG20_g7291 (Uncharacterized protein); ALA1 (Alanine--tRNA ligase); EVG20_g7311 (AA_TRNA_LIGASE_II domain-containing protein); EVG20_g6614 (Uncharacterized protein); EVG20_g6155 (Uncharacterized protein); EVG20_g5844 (Uncharacterized protein); EVG20_g5581 (25S rRNA adenine-N(1) methyltransferase); EVG20_g5451 (B5 domain-containing protein); EVG20_g5266 (POLAc domain-containing protein); EVG20_g5142 (Uncharacterized protein); EVG20_g5533 (Uncharacterized protein); EVG20_g5444 (AA_TRNA_LIGASE_II domain-containing protein); EVG20_g5384 (AA_TRNA_LIGASE_II domain-containing protein); EVG20_g4180 (tRNA-synt_1g domain-containing protein); EVG20_g4955 (Uncharacterized protein); EVG20_g4025 (Lysine--tRNA ligase); EVG20_g4222 (AA_TRNA_LIGASE_II domain-containing protein); EVG20_g3852 (Uncharacterized protein); EVG20_g3853 (Uncharacterized protein); EVG20_g3850 (Uncharacterized protein); EVG20_g3613 (AA_TRNA_LIGASE_II domain-containing protein); EVG20_g3751 (Fanconi-associated nuclease); EVG20_g3672 (RF_PROK_I domain-containing protein); EVG20_g3264 (tRNA-synt_1e domain-containing protein); EVG20_g3219 (RF_PROK_I domain-containing protein); SLX1 (Structure-specific endonuclease subunit SLX1); EVG20_g3002 (DALR_1 domain-containing protein); EVG20_g2719 (AA_TRNA_LIGASE_II domain-containing protein); EVG20_g2317 (Uncharacterized protein); EVG20_g1644 (Uncharacterized protein); EVG20_g1636 (Uncharacterized protein); EVG20_g1356 (Uncharacterized protein); EVG20_g1854 (WHEP-TRS domain-containing protein); EVG20_g1615 (tRNA-synt_1c domain-containing protein); EVG20_g789 (Tyrosine--tRNA ligase); EVG20_g225 (AA_TRNA_LIGASE_II domain-containing protein); EVG20_g42 (Uncharacterized protein); EVG20_g43 (tRNA-synt_2c domain-containing protein)
tRNA aminoacylation for protein translation: EVG20_g10870 (tRNA-synt_1 domain-containing protein); EVG20_g10407 (Uncharacterized protein); EVG20_g10347 (Uncharacterized protein); EVG20_g10420 (Uncharacterized protein); EVG20_g10408 (Uncharacterized protein); EVG20_g10379 (Uncharacterized protein); EVG20_g10419 (tRNA-synt_1 domain-containing protein); EVG20_g9451 (Uncharacterized protein); EVG20_g9440 (Uncharacterized protein); EVG20_g8462 (Uncharacterized protein); EVG20_g7898 (N-acetyltransferase domain-containing protein); EVG20_g8173 (Uncharacterized protein); EVG20_g7577 (AA_TRNA_LIGASE_II domain-containing protein); EVG20_g7291 (Uncharacterized protein); EVG20_g7311 (AA_TRNA_LIGASE_II domain-containing protein); EVG20_g6614 (Uncharacterized protein); EVG20_g5451 (B5 domain-containing protein); EVG20_g5266 (POLAc domain-containing protein); EVG20_g5142 (Uncharacterized protein); EVG20_g5533 (Uncharacterized protein); EVG20_g5444 (AA_TRNA_LIGASE_II domain-containing protein); EVG20_g5384 (AA_TRNA_LIGASE_II domain-containing protein); EVG20_g4180 (tRNA-synt_1g domain-containing protein); EVG20_g4955 (Uncharacterized protein); EVG20_g4025 (Lysine--tRNA ligase); EVG20_g4222 (AA_TRNA_LIGASE_II domain-containing protein); EVG20_g3852 (Uncharacterized protein); EVG20_g3853 (Uncharacterized protein); EVG20_g3850 (Uncharacterized protein); EVG20_g3613 (AA_TRNA_LIGASE_II domain-containing protein); EVG20_g3751 (Fanconi-associated nuclease); EVG20_g3264 (tRNA-synt_1e domain-containing protein); SLX1 (Structure-specific endonuclease subunit SLX1); EVG20_g3002 (DALR_1 domain-containing protein); EVG20_g2719 (AA_TRNA_LIGASE_II domain-containing protein); EVG20_g1644 (Uncharacterized protein); EVG20_g1356 (Uncharacterized protein); EVG20_g1854 (WHEP-TRS domain-containing protein); EVG20_g1615 (tRNA-synt_1c domain-containing protein); EVG20_g789 (Tyrosine--tRNA ligase); EVG20_g225 (AA_TRNA_LIGASE_II domain-containing protein)
tRNA aminoacylation for protein translation: EVG20_g10870 (tRNA-synt_1 domain-containing protein); EVG20_g10407 (Uncharacterized protein); EVG20_g10347 (Uncharacterized protein); EVG20_g10420 (Uncharacterized protein); EVG20_g10408 (Uncharacterized protein); EVG20_g10379 (Uncharacterized protein); EVG20_g10419 (tRNA-synt_1 domain-containing protein); EVG20_g9451 (Uncharacterized protein); EVG20_g9440 (Uncharacterized protein); EVG20_g8462 (Uncharacterized protein); EVG20_g7898 (N-acetyltransferase domain-containing protein); EVG20_g8173 (Uncharacterized protein); EVG20_g7291 (Uncharacterized protein); EVG20_g6614 (Uncharacterized protein); EVG20_g5451 (B5 domain-containing protein); EVG20_g5142 (Uncharacterized protein); EVG20_g5533 (Uncharacterized protein); EVG20_g5444 (AA_TRNA_LIGASE_II domain-containing protein); EVG20_g5384 (AA_TRNA_LIGASE_II domain-containing protein); EVG20_g4180 (tRNA-synt_1g domain-containing protein); EVG20_g4955 (Uncharacterized protein); EVG20_g4025 (Lysine--tRNA ligase); EVG20_g3852 (Uncharacterized protein); EVG20_g3853 (Uncharacterized protein); EVG20_g3850 (Uncharacterized protein); EVG20_g3613 (AA_TRNA_LIGASE_II domain-containing protein); EVG20_g3264 (tRNA-synt_1e domain-containing protein); EVG20_g3002 (DALR_1 domain-containing protein); EVG20_g2719 (AA_TRNA_LIGASE_II domain-containing protein); EVG20_g1644 (Uncharacterized protein); EVG20_g1356 (Uncharacterized protein); EVG20_g1854 (WHEP-TRS domain-containing protein); EVG20_g1615 (tRNA-synt_1c domain-containing protein); EVG20_g789 (Tyrosine--tRNA ligase); EVG20_g225 (AA_TRNA_LIGASE_II domain-containing protein)
Selenoamino acid metabolism, and Mitochondrial tRNA aminoacylation: EVG20_g10407 (Uncharacterized protein); EVG20_g10347 (Uncharacterized protein); EVG20_g9451 (Uncharacterized protein); EVG20_g8462 (Uncharacterized protein); EVG20_g7898 (N-acetyltransferase domain-containing protein); EVG20_g8173 (Uncharacterized protein); EVG20_g6614 (Uncharacterized protein); EVG20_g5142 (Uncharacterized protein); EVG20_g5533 (Uncharacterized protein); EVG20_g4180 (tRNA-synt_1g domain-containing protein); EVG20_g4025 (Lysine--tRNA ligase); EVG20_g3853 (Uncharacterized protein); EVG20_g3613 (AA_TRNA_LIGASE_II domain-containing protein); EVG20_g3002 (DALR_1 domain-containing protein); EVG20_g1854 (WHEP-TRS domain-containing protein); EVG20_g1615 (tRNA-synt_1c domain-containing protein)
Aminoacyl-tRNA synthetase, class I, conserved site, and Selenoamino acid metabolism: EVG20_g9451 (Uncharacterized protein); EVG20_g8462 (Uncharacterized protein); EVG20_g8173 (Uncharacterized protein); EVG20_g6614 (Uncharacterized protein); EVG20_g5142 (Uncharacterized protein); EVG20_g5533 (Uncharacterized protein); EVG20_g4025 (Lysine--tRNA ligase); EVG20_g3613 (AA_TRNA_LIGASE_II domain-containing protein); EVG20_g3002 (DALR_1 domain-containing protein); EVG20_g1854 (WHEP-TRS domain-containing protein); EVG20_g1615 (tRNA-synt_1c domain-containing protein)
Ribosomal protein L25/Gln-tRNA synthetase, N-terminal, and Valyl/Leucyl/Isoleucyl-tRNA synthetase, editing domain: EVG20_g9451 (Uncharacterized protein); EVG20_g8462 (Uncharacterized protein); EVG20_g6614 (Uncharacterized protein); EVG20_g5142 (Uncharacterized protein); EVG20_g5533 (Uncharacterized protein)
tRNA aminoacylation for protein translation: EVG20_g10420 (Uncharacterized protein); EVG20_g10379 (Uncharacterized protein); EVG20_g10419 (tRNA-synt_1 domain-containing protein); EVG20_g9440 (Uncharacterized protein); EVG20_g7291 (Uncharacterized protein); EVG20_g5451 (B5 domain-containing protein); EVG20_g5444 (AA_TRNA_LIGASE_II domain-containing protein); EVG20_g5384 (AA_TRNA_LIGASE_II domain-containing protein); EVG20_g4955 (Uncharacterized protein); EVG20_g3264 (tRNA-synt_1e domain-containing protein); EVG20_g2719 (AA_TRNA_LIGASE_II domain-containing protein); EVG20_g1644 (Uncharacterized protein); EVG20_g1356 (Uncharacterized protein); EVG20_g789 (Tyrosine--tRNA ligase); EVG20_g225 (AA_TRNA_LIGASE_II domain-containing protein)
phenylalanyl-tRNA aminoacylation, and Tyrosine-tRNA ligase: EVG20_g7291 (Uncharacterized protein); EVG20_g5451 (B5 domain-containing protein); EVG20_g5444 (AA_TRNA_LIGASE_II domain-containing protein); EVG20_g3264 (tRNA-synt_1e domain-containing protein); EVG20_g1644 (Uncharacterized protein); EVG20_g789 (Tyrosine--tRNA ligase)
Histidyl-tRNA synthetase, and Valine-tRNA ligase: EVG20_g10420 (Uncharacterized protein); EVG20_g10419 (tRNA-synt_1 domain-containing protein); EVG20_g9440 (Uncharacterized protein); EVG20_g5384 (AA_TRNA_LIGASE_II domain-containing protein); EVG20_g4955 (Uncharacterized protein)
Asparagine-tRNA ligase, and Nuclease: EVG20_g7577 (AA_TRNA_LIGASE_II domain-containing protein); EVG20_g7311 (AA_TRNA_LIGASE_II domain-containing protein); EVG20_g5266 (POLAc domain-containing protein); EVG20_g4222 (AA_TRNA_LIGASE_II domain-containing protein); EVG20_g3751 (Fanconi-associated nuclease); SLX1 (Structure-specific endonuclease subunit SLX1)
Mixed, incl. Cytoophidium, and Peptide chain release factor class I superfamily: EVG20_g10110 (Uncharacterized protein); GUF1 (Translation factor GUF1, mitochondrial); EVG20_g8411 (Glutamine amidotransferase type-1 domain-containing protein); EVG20_g8584 (CTP synthase); EVG20_g8272 (Uncharacterized protein); EVG20_g6155 (Uncharacterized protein); EVG20_g5844 (Uncharacterized protein); EVG20_g5581 (25S rRNA adenine-N(1) methyltransferase); EVG20_g3672 (RF_PROK_I domain-containing protein); EVG20_g3219 (RF_PROK_I domain-containing protein); EVG20_g2317 (Uncharacterized protein); EVG20_g1636 (Uncharacterized protein)
Peptide chain release factor class I superfamily, and protein-(glutamine-N5) methyltransferase activity: EVG20_g8272 (Uncharacterized protein); EVG20_g6155 (Uncharacterized protein); EVG20_g5844 (Uncharacterized protein); EVG20_g3672 (RF_PROK_I domain-containing protein); EVG20_g3219 (RF_PROK_I domain-containing protein); EVG20_g1636 (Uncharacterized protein)
Mixed, incl. JNK (c-Jun kinases) phosphorylation and  activation mediated by activated human TAK1, and Mycotoxin biosynthesis protein UstYa-like: EVG20_g11271 (BTB domain-containing protein); EVG20_g11351 (APH domain-containing protein); EVG20_g10543 (Uncharacterized protein); EVG20_g10360 (Uncharacterized protein); EVG20_g9933 (Uncharacterized protein); EVG20_g10059 (Uncharacterized protein); EVG20_g9181 (Uncharacterized protein); EVG20_g9027 (BZIP domain-containing protein); EVG20_g9565 (DUF2235 domain-containing protein); EVG20_g8620 (Uncharacterized protein); EVG20_g8324 (APH domain-containing protein); EVG20_g8416 (Uncharacterized protein); EVG20_g7319 (HNHc domain-containing protein); EVG20_g7022 (BTB domain-containing protein); EVG20_g7071 (Uncharacterized protein); EVG20_g6623 (Uncharacterized protein); EVG20_g6621 (Uncharacterized protein); EVG20_g5969 (Uncharacterized protein); EVG20_g5394 (Uncharacterized protein); EVG20_g5698 (Uncharacterized protein); EVG20_g4650 (DUF2235 domain-containing protein); EVG20_g4767 (Uncharacterized protein); EVG20_g4640 (Uncharacterized protein); EVG20_g3925 (Autophagy-related protein); EVG20_g1605 (Uncharacterized protein); EVG20_g2332 (Uncharacterized protein); EVG20_g858 (BZIP domain-containing protein); EVG20_g312 (F-box domain-containing protein)
Mixed, incl. Cytoophidium, and Strictosidine synthase activity: EVG20_g10110 (Uncharacterized protein); GUF1 (Translation factor GUF1, mitochondrial); EVG20_g8411 (Glutamine amidotransferase type-1 domain-containing protein); EVG20_g8584 (CTP synthase); EVG20_g5581 (25S rRNA adenine-N(1) methyltransferase); EVG20_g2317 (Uncharacterized protein)
Mixed, incl. Pseudouridine synthase activity, and Mitochondrial tRNA processing: EVG20_g11438 (G domain-containing protein); EVG20_g10830 (Uncharacterized protein); EVG20_g8406 (GIDA_assoc domain-containing protein); EVG20_g8310 (Uncharacterized protein); EVG20_g7600 (Uncharacterized protein); EVG20_g7216 (Uncharacterized protein); EVG20_g6502 (Pseudouridine synthase); EVG20_g6191 (OBG-type G domain-containing protein); EVG20_g6275 (TrmE-type G domain-containing protein); EVG20_g3810 (TRUD domain-containing protein); EVG20_g3619 (EngB-type G domain-containing protein); EVG20_g3323 (CMP/dCMP-type deaminase domain-containing protein); EVG20_g1645 (FtsJ domain-containing protein); EVG20_g2093 (RibD_C domain-containing protein); EVG20_g56 (PseudoU_synth_2 domain-containing protein)
Pseudouridine synthase activity, and Dihydrofolate reductase-like domain superfamily: EVG20_g11438 (G domain-containing protein); EVG20_g6502 (Pseudouridine synthase); EVG20_g3810 (TRUD domain-containing protein); EVG20_g3619 (EngB-type G domain-containing protein); EVG20_g3323 (CMP/dCMP-type deaminase domain-containing protein); EVG20_g2093 (RibD_C domain-containing protein); EVG20_g56 (PseudoU_synth_2 domain-containing protein)
Mixed, incl. JNK (c-Jun kinases) phosphorylation and  activation mediated by activated human TAK1, and Vacuole effluxer Atg22 like: EVG20_g11351 (APH domain-containing protein); EVG20_g9933 (Uncharacterized protein); EVG20_g9027 (BZIP domain-containing protein); EVG20_g8620 (Uncharacterized protein); EVG20_g8324 (APH domain-containing protein); EVG20_g8416 (Uncharacterized protein); EVG20_g7319 (HNHc domain-containing protein); EVG20_g7071 (Uncharacterized protein); EVG20_g5969 (Uncharacterized protein); EVG20_g5394 (Uncharacterized protein); EVG20_g5698 (Uncharacterized protein); EVG20_g4640 (Uncharacterized protein); EVG20_g3925 (Autophagy-related protein); EVG20_g1605 (Uncharacterized protein); EVG20_g858 (BZIP domain-containing protein); EVG20_g312 (F-box domain-containing protein)
Mitochondrial tRNA processing, and Sel1 repeat: EVG20_g10830 (Uncharacterized protein); EVG20_g8406 (GIDA_assoc domain-containing protein); EVG20_g8310 (Uncharacterized protein); EVG20_g7600 (Uncharacterized protein); EVG20_g7216 (Uncharacterized protein); EVG20_g6275 (TrmE-type G domain-containing protein)
Exonuclease, RNase T/DNA polymerase III, and Pan3 pseudokinase domain: EVG20_g10646 (Pan3_PK domain-containing protein); PAN3 (PAN2-PAN3 deadenylation complex subunit PAN3); EVG20_g5039 (Exonuclease domain-containing protein); EVG20_g4884 (Uncharacterized protein); PAN2 (PAN2-PAN3 deadenylation complex catalytic subunit PAN2); EVG20_g3590 (Uncharacterized protein); EVG20_g3475 (Exonuclease domain-containing protein); EVG20_g3589 (Exonuclease domain-containing protein); EVG20_g2582 (Exonuclease domain-containing protein); EVG20_g1059 (SGL domain-containing protein); EVG20_g835 (Exonuclease domain-containing protein)
Exonuclease domain in DNA-polymerase alpha and epsilon chain, ribonuclease T and other exonucleases, and Strictosidine synthase activity: EVG20_g4884 (Uncharacterized protein); EVG20_g3590 (Uncharacterized protein); EVG20_g3475 (Exonuclease domain-containing protein); EVG20_g2582 (Exonuclease domain-containing protein); EVG20_g1059 (SGL domain-containing protein); EVG20_g835 (Exonuclease domain-containing protein)
PAN complex, and RNA exonuclease REXO1/REXO3/REXO4-like: EVG20_g10646 (Pan3_PK domain-containing protein); PAN3 (PAN2-PAN3 deadenylation complex subunit PAN3); EVG20_g5039 (Exonuclease domain-containing protein); PAN2 (PAN2-PAN3 deadenylation complex catalytic subunit PAN2); EVG20_g3589 (Exonuclease domain-containing protein)
JNK (c-Jun kinases) phosphorylation and  activation mediated by activated human TAK1, and Vacuole effluxer Atg22 like: EVG20_g9933 (Uncharacterized protein); EVG20_g9027 (BZIP domain-containing protein); EVG20_g8620 (Uncharacterized protein); EVG20_g8324 (APH domain-containing protein); EVG20_g5969 (Uncharacterized protein); EVG20_g5394 (Uncharacterized protein); EVG20_g5698 (Uncharacterized protein); EVG20_g4640 (Uncharacterized protein); EVG20_g3925 (Autophagy-related protein); EVG20_g1605 (Uncharacterized protein); EVG20_g858 (BZIP domain-containing protein)
Small nuclear ribonucleoprotein complex: EVG20_g10414 (Matrin-type domain-containing protein); LSM8 (U6 snRNA-associated Sm-like protein LSm8); EVG20_g9046 (RRM domain-containing protein); EVG20_g8560 (PSP domain-containing protein); EVG20_g8601 (Ubiquitin-like domain-containing protein); EVG20_g8225 (Tr-type G domain-containing protein); EVG20_g8231 (Uncharacterized protein); EVG20_g7990 (Uncharacterized protein); EVG20_g7008 (U6 snRNA-associated Sm-like protein LSm2); EVG20_g5958 (Uncharacterized protein); EVG20_g4728 (Uncharacterized protein); EVG20_g4195 (Small nuclear ribonucleoprotein Sm D2); EVG20_g4276 (Uncharacterized protein); EVG20_g4405 (CPSF_A domain-containing protein); EVG20_g3900 (SF3b1 domain-containing protein); EVG20_g4358 (Uncharacterized protein); EVG20_g3787 (RRM domain-containing protein); EVG20_g3758 (WD_REPEATS_REGION domain-containing protein); EVG20_g3784 (U1-type domain-containing protein); EVG20_g3318 (Uncharacterized protein); EVG20_g3064 (Nop domain-containing protein); EVG20_g2680 (Small nuclear ribonucleoprotein Sm D1); EVG20_g2606 (Uncharacterized protein); EVG20_g1894 (Uncharacterized protein); EVG20_g2543 (Uncharacterized protein); EVG20_g1678 (Uncharacterized protein); EVG20_g1825 (Splicing factor subunit); EVG20_g759 (Small nuclear ribonucleoprotein E); EVG20_g962 (Uncharacterized protein); EVG20_g888 (Small nuclear ribonucleoprotein G); EVG20_g277 (Uncharacterized protein); EVG20_g578 (Matrin-type domain-containing protein); EVG20_g704 (Sm domain-containing protein); EVG20_g518 (Uncharacterized protein); EVG20_g891 (Uncharacterized protein); EVG20_g508 (Sm domain-containing protein); EVG20_g713 (Uncharacterized protein); EVG20_g162 (JAB_MPN domain-containing protein)
U2 snRNP, and U1 snRNA binding: EVG20_g9046 (RRM domain-containing protein); EVG20_g8560 (PSP domain-containing protein); EVG20_g8601 (Ubiquitin-like domain-containing protein); EVG20_g7990 (Uncharacterized protein); EVG20_g4728 (Uncharacterized protein); EVG20_g4405 (CPSF_A domain-containing protein); EVG20_g3900 (SF3b1 domain-containing protein); EVG20_g4358 (Uncharacterized protein); EVG20_g3787 (RRM domain-containing protein); EVG20_g3784 (U1-type domain-containing protein); EVG20_g3318 (Uncharacterized protein); EVG20_g2680 (Small nuclear ribonucleoprotein Sm D1); EVG20_g1825 (Splicing factor subunit); EVG20_g759 (Small nuclear ribonucleoprotein E); EVG20_g888 (Small nuclear ribonucleoprotein G); EVG20_g277 (Uncharacterized protein); EVG20_g578 (Matrin-type domain-containing protein); EVG20_g704 (Sm domain-containing protein); EVG20_g508 (Sm domain-containing protein); EVG20_g713 (Uncharacterized protein)
U2 snRNP: EVG20_g8560 (PSP domain-containing protein); EVG20_g4405 (CPSF_A domain-containing protein); EVG20_g3900 (SF3b1 domain-containing protein); EVG20_g3787 (RRM domain-containing protein); EVG20_g3784 (U1-type domain-containing protein); EVG20_g3318 (Uncharacterized protein); EVG20_g1825 (Splicing factor subunit); EVG20_g277 (Uncharacterized protein); EVG20_g578 (Matrin-type domain-containing protein); EVG20_g713 (Uncharacterized protein)
Matrin/U1-C-like, C2H2-type zinc finger, and U2 snRNP binding: EVG20_g3784 (U1-type domain-containing protein); EVG20_g3318 (Uncharacterized protein); EVG20_g277 (Uncharacterized protein); EVG20_g578 (Matrin-type domain-containing protein); EVG20_g713 (Uncharacterized protein)
Vacuole effluxer Atg22 like, and MAP kinase activity: EVG20_g9027 (BZIP domain-containing protein); EVG20_g5969 (Uncharacterized protein); EVG20_g5698 (Uncharacterized protein); EVG20_g4640 (Uncharacterized protein); EVG20_g3925 (Autophagy-related protein)
U2 snRNP: EVG20_g8560 (PSP domain-containing protein); EVG20_g4405 (CPSF_A domain-containing protein); EVG20_g3900 (SF3b1 domain-containing protein); EVG20_g3787 (RRM domain-containing protein); EVG20_g1825 (Splicing factor subunit)
U4 snRNP: EVG20_g2680 (Small nuclear ribonucleoprotein Sm D1); EVG20_g759 (Small nuclear ribonucleoprotein E); EVG20_g888 (Small nuclear ribonucleoprotein G); EVG20_g704 (Sm domain-containing protein); EVG20_g508 (Sm domain-containing protein)
U4/U6 x U5 tri-snRNP complex: LSM8 (U6 snRNA-associated Sm-like protein LSm8); EVG20_g8225 (Tr-type G domain-containing protein); EVG20_g8231 (Uncharacterized protein); EVG20_g7008 (U6 snRNA-associated Sm-like protein LSm2); EVG20_g5958 (Uncharacterized protein); EVG20_g4195 (Small nuclear ribonucleoprotein Sm D2); EVG20_g4276 (Uncharacterized protein); EVG20_g3064 (Nop domain-containing protein); EVG20_g2606 (Uncharacterized protein); EVG20_g1894 (Uncharacterized protein); EVG20_g2543 (Uncharacterized protein); EVG20_g1678 (Uncharacterized protein); EVG20_g162 (JAB_MPN domain-containing protein)
